A KEGG organism pathway
Organism: Actinoalloteichus caeruleus (Prokaryotes > Bacteria > Actinomycetota > Actinoalloteichus)
Derived from the reference map by orthology, which does not show that the pathway is active here.
Only part of this genome's gene assignments is listed here.

[Reactions]
  L-Tyrosine <=> 3-(4-Hydroxyphenyl)pyruvate. L-Tyrosine + 2-Oxoglutarate <=> 3-(4-Hydroxyphenyl)pyruvate + L-Glutamate (R00734, EC 2.6.1.1). Catalysed by aspartate aminotransferase: ACOJVX_23490.
  4-Fumarylacetoacetate => Acetoacetate + Fumarate. Acetoacetate + Fumarate <=> 4-Fumarylacetoacetate + H2O (R01364, EC 3.7.1.2). Catalysed by fumarylacetoacetase: fahA (ACOJVX_00580).

This pathway is Tyrosine metabolism - Actinoalloteichus caeruleus.
KEGG pathway acau00350
Class: Metabolism > Amino acid metabolism
